# One carbon pool by folate - Chryseobacterium fluminis
KEGG pathway cflu00670
Organism: Chryseobacterium fluminis (Prokaryotes > Bacteria > Bacteroidota > Chryseobacterium)
Genes are placed on KEGG's reference pathway by orthology. The organism may not use every step.
Class: Metabolism > Metabolism of cofactors and vitamins

Reactions
Tetrahydrofolate <=> 5,10-Methylenetetrahydrofolate. 5,10-Methylenetetrahydrofolate + Glycine + H2O <=> Tetrahydrofolate + L-Serine (R00945, EC 2.1.2.1). Catalysed by glycine hydroxymethyltransferase: ODZ84_09165.
5-Methyltetrahydrofolate <=> Tetrahydrofolate. 5-Methyltetrahydrofolate + L-Homocysteine <=> Tetrahydrofolate + L-Methionine (R00946, EC 2.1.1.13). Catalysed by 5-methyltetrahydrofolate--homocysteine methyltransferase: metH (ODZ84_16645), ODZ84_16635.
Tetrahydrofolate <=> 5,10-Methylenetetrahydrofolate. [Protein]-S8-aminomethyldihydrolipoyllysine + Tetrahydrofolate <=> Dihydrolipoylprotein + 5,10-Methylenetetrahydrofolate + Ammonia (R04125, EC 2.1.2.10). Catalysed by glycine cleavage system T protein (aminomethyltransferase): gcvT (ODZ84_21765).
5,10-Methylenetetrahydrofolate <=> Dihydrofolate. dUMP + 5,10-Methylenetetrahydrofolate <=> Dihydrofolate + dTMP (R02101, EC 2.1.1.45). Catalysed by thymidylate synthase: ODZ84_08280.
Dihydrofolate <=> Tetrahydrofolate. Tetrahydrofolate + NAD+ <=> Dihydrofolate + NADH + H+ (R00936, EC 1.5.1.3). Catalysed by dihydrofolate reductase: ODZ84_17525.
Dihydrofolate <=> Tetrahydrofolate. Tetrahydrofolate + NADP+ <=> Dihydrofolate + NADPH + H+ (R00939, EC 1.5.1.3). Catalysed by dihydrofolate reductase: ODZ84_17525.
5,10-Methylenetetrahydrofolate => 5-Methyltetrahydrofolate. 5-Methyltetrahydrofolate + NAD+ <=> 5,10-Methylenetetrahydrofolate + NADH + H+ (R07168, EC 1.5.1.54). Catalysed by methylenetetrahydrofolate reductase (NADH): metF (ODZ84_16650).
5,10-Methenyltetrahydrofolate => Folinic acid. Folinic acid <=> 5,10-Methenyltetrahydrofolate + H2O (R02300, EC 2.1.2.10). Catalysed by glycine cleavage system T protein (aminomethyltransferase): gcvT.
Folinic acid => 5,10-Methenyltetrahydrofolate. ATP + Folinic acid + H+ <=> ADP + Orthophosphate + 5,10-Methenyltetrahydrofolate (R02301, EC 6.3.3.2). Catalysed by 5-formyltetrahydrofolate cyclo-ligase: ODZ84_16095.
5,10-Methenyltetrahydrofolate => Tetrahydrofolate. 5'-Phosphoribosylglycinamide + 5,10-Methenyltetrahydrofolate + H2O <=> 5'-Phosphoribosyl-N-formylglycinamide + Tetrahydrofolate (R04326, EC 2.1.2.2). Catalysed by phosphoribosylglycinamide formyltransferase 1: purN (ODZ84_22005).
10-Formyltetrahydrofolate => Tetrahydrofolate. L-Methionyl-tRNA + 10-Formyltetrahydrofolate <=> Tetrahydrofolate + N-Formylmethionyl-tRNA (R03940, EC 2.1.2.9). Catalysed by methionyl-tRNA formyltransferase: fmt (ODZ84_10070).
10-Formyltetrahydrofolate <=> Tetrahydrofolate. 10-Formyltetrahydrofolate + 5'-Phosphoribosylglycinamide <=> Tetrahydrofolate + 5'-Phosphoribosyl-N-formylglycinamide (R04325, EC 2.1.2.2). Catalysed by phosphoribosylglycinamide formyltransferase 1: purN.
10-Formyltetrahydrofolate <=> Tetrahydrofolate. 10-Formyltetrahydrofolate + 1-(5'-Phosphoribosyl)-5-amino-4-imidazolecarboxamide <=> Tetrahydrofolate + 1-(5'-Phosphoribosyl)-5-formamido-4-imidazolecarboxamide (R04560, EC 2.1.2.3). Catalysed by phosphoribosylaminoimidazolecarboxamide formyltransferase / IMP cyclohydrolase: purH (ODZ84_22010).
Folate => Tetrahydrofolate. Tetrahydrofolate + 2 NAD+ <=> Folate + 2 NADH + 2 H+ (R00937, EC 1.5.1.3). Catalysed by dihydrofolate reductase: ODZ84_17525.
Folate => Tetrahydrofolate. Tetrahydrofolate + 2 NADP+ <=> Folate + 2 NADPH + 2 H+ (R00940, EC 1.5.1.3). Catalysed by dihydrofolate reductase: ODZ84_17525.
Folate <=> Dihydrofolate. Dihydrofolate + NAD+ <=> Folate + NADH + H+ (R02235, EC 1.5.1.3). Catalysed by dihydrofolate reductase: ODZ84_17525.
Folate <=> Dihydrofolate. Dihydrofolate + NADP+ <=> Folate + NADPH + H+ (R02236, EC 1.5.1.3). Catalysed by dihydrofolate reductase: ODZ84_17525.

Modules complete in this genome
Tetrahydrofolate biosynthesis, GTP => THF (M00126)
Methionine degradation (M00035)
Cysteine biosynthesis, homocysteine + serine => cysteine (M00338)
Glycine cleavage system (M00621)
